# Mannose type O-glycan biosynthesis - Anoplophora glabripennis (Asian longhorned beetle)
KEGG pathway agb00515
Organism: Anoplophora glabripennis (Asian longhorned beetle) (Eukaryotes > Animals > Insects > Coleoptera)
Projected from a reference pathway through KEGG orthologs, so not all of it need apply to this organism.
Class: Metabolism > Glycan biosynthesis and metabolism

## Reactions
- Dolichyl phosphate D-mannose + [Protein]-L-serine => (Man)1 (Ser/Thr)1. Dolichyl phosphate D-mannose + [Protein]-L-serine <=> Dolichyl phosphate + G13027 (R07620, EC 2.4.1.109). Catalysed by dolichyl-phosphate-mannose-protein mannosyltransferase: twisted (108909245), rt (108913131).
- (GalNAc)1 (GlcNAc)1 (Man)1 (Rib-ol)1 (P)2 (Ser/Thr)1 => (GalNAc)1 (GlcNAc)1 (Man)1 (Rib-ol)2 (P)3 (Ser/Thr)1. G13093 + CDP-ribitol <=> G13094 + CMP (R12295, EC 2.7.8.-). Catalysed by fukutin-related protein: 108907056.
- (GalNAc)1 (GlcNAc)1 (Man)1 (Rib-ol)2 (Xyl)1 (P)3 (Ser/Thr)1 => (GalNAc)1 (GlcA)1 (GlcNAc)1 (Man)1 (Rib-ol)2 (Xyl)1 (P)3 (Ser/Thr)1. G13095 + UDP-D-glucuronate <=> G13096 + UDP (R12296, EC 2.4.1.-). Catalysed by beta-1,4-glucuronyltransferase 1: 108917876.
- (GalNAc)1 (GlcA)1 (GlcNAc)1 (Man)1 (Rib-ol)2 (Xyl)1 (P)3 (Ser/Thr)1 => (GalNAc)1 (GlcA)1 (GlcNAc)1 (Man)1 (Rib-ol)2 (Xyl)2 (P)3 (Ser/Thr)1. G13096 + UDP-D-xylose <=> G13097 + UDP (R12297, EC 2.4.2.-). Catalysed by glycosyltransferase-like protein LARGE: 108903264.
- (GalNAc)1 (GlcA)1 (GlcNAc)1 (Man)1 (Rib-ol)2 (Xyl)2 (P)3 (Ser/Thr)1 => (GalNAc)1 (GlcA)2 (GlcNAc)1 (Man)1 (Rib-ol)2 (Xyl)2 (P)3 (Ser/Thr)1. G13097 + UDP-D-glucuronate <=> G13098 + UDP (R12298, EC 2.4.1.-). Catalysed by glycosyltransferase-like protein LARGE: 108903264.
